# Amino acid metabolism > pyruvate group amino acid biosynthesis > pyruvate-derived amino acids > leucine > 2-isopropylmalate synthase activity > substrate(IPMS) adaptor of regulatory SCF ubiquitin ligase

Organism: Manihot esculenta
Source: MapMan bin assignment (MapMan store resource 540)

Genes assigned to this bin (1):
- LOC110618897 (F-box protein At1g10780)

Identifier: 4.3.2.5.1.2
Parent bin: Amino acid metabolism > pyruvate group amino acid biosynthesis > pyruvate-derived amino acids > leucine > 2-isopropylmalate synthase activity
